Pathway: Pentose phosphate pathway - Corynebacterium casei
KEGG pathway ccg00030
Organism: Corynebacterium casei (Prokaryotes > Bacteria > Actinomycetota > Corynebacterium)
The steps and any description are KEGG's general ones. This genome's genes are matched to them by orthology.
Class: Metabolism > Carbohydrate metabolism

The pentose phosphate pathway is a process of glucose turnover that produces NADPH as reducing equivalents and pentoses as essential parts of nucleotides. There are two different phases in the pathway. One is irreversible oxidative phase in which glucose-6P is converted to ribulose-5P by oxidative decarboxylation, and NADPH is generated. The other is reversible non-oxidative phase in which phosphorylated sugars are interconverted to generate xylulose-5P, ribulose-5P, and ribose-5P. Phosphoribosyl pyrophosphate (PRPP) formed from ribose-5P is an activated compound used in the biosynthesis of histidine and purine/pyrimidine nucleotides. This pathway map also shows the Entner-Doudoroff pathway where 6-P-gluconate is dehydrated and then cleaved into pyruvate and glyceraldehyde-3P.

Pentose phosphate pathway (Pentose phosphate cycle) (module M00004, complete in this genome):
1) beta-D-Glucose 6-phosphate => D-Glucono-1,5-lactone 6-phosphate. beta-D-Glucose 6-phosphate + NADP+ <=> D-Glucono-1,5-lactone 6-phosphate + NADPH + H+ (R02736, EC 1.1.1.363, 1.1.1.49). Catalysed by glucose-6-phosphate 1-dehydrogenase: CCASEI_07475. Alternatively: beta-D-Glucose 6-phosphate + NAD+ <=> D-Glucono-1,5-lactone 6-phosphate + NADH + H+ (R10907, EC 1.1.1.363). Catalysed by glucose-6-phosphate 1-dehydrogenase: CCASEI_07475.
2) D-Glucono-1,5-lactone 6-phosphate => 6-Phospho-D-gluconate. D-Glucono-1,5-lactone 6-phosphate + H2O <=> 6-Phospho-D-gluconate (R02035, EC 3.1.1.31). Catalysed by 6-phosphogluconolactonase: CCASEI_07485.
3) 6-Phospho-D-gluconate => D-Ribulose 5-phosphate. 6-Phospho-D-gluconate + NADP+ <=> D-Ribulose 5-phosphate + CO2 + NADPH + H+ (R01528, EC 1.1.1.44). Catalysed by 6-phosphogluconate dehydrogenase: CCASEI_07095. Alternatively: 6-Phospho-D-gluconate + NAD+ <=> D-Ribulose 5-phosphate + CO2 + NADH + H+ (R10221, EC 1.1.1.343). Catalysed by 6-phosphogluconate dehydrogenase: CCASEI_07095.
4) D-Ribulose 5-phosphate <=> D-Xylulose 5-phosphate (R01529, EC 5.1.3.1). Catalysed by ribulose-phosphate 3-epimerase: CCASEI_07555.
5) From the product of step 3: D-Ribulose 5-phosphate <=> D-Ribose 5-phosphate. D-Ribose 5-phosphate <=> D-Ribulose 5-phosphate (R01056, EC 5.3.1.6). Catalysed by ribose 5-phosphate isomerase B: CCASEI_11075.
6) D-Ribose 5-phosphate + D-Xylulose 5-phosphate <=> Sedoheptulose 7-phosphate + D-Glyceraldehyde 3-phosphate. Sedoheptulose 7-phosphate + D-Glyceraldehyde 3-phosphate <=> D-Ribose 5-phosphate + D-Xylulose 5-phosphate (R01641, EC 2.2.1.1). Catalysed by transketolase: CCASEI_07465.
7) Sedoheptulose 7-phosphate + D-Glyceraldehyde 3-phosphate <=> D-Erythrose 4-phosphate + D-Fructose 6-phosphate (R08575, EC 2.2.1.2). Catalysed by transaldolase: CCASEI_07470.
8) D-Erythrose 4-phosphate + D-Xylulose 5-phosphate <=> D-Fructose 6-phosphate + D-Glyceraldehyde 3-phosphate. D-Fructose 6-phosphate + D-Glyceraldehyde 3-phosphate <=> D-Erythrose 4-phosphate + D-Xylulose 5-phosphate (R01067, EC 2.2.1.1). Catalysed by transketolase: CCASEI_07465.
9) D-Fructose 6-phosphate <=> alpha-D-Glucose 6-phosphate. alpha-D-Glucose 6-phosphate <=> D-Fructose 6-phosphate (R13199, EC 5.3.1.9). Catalysed by glucose-6-phosphate isomerase: pgi (CCASEI_10145).
10) alpha-D-Glucose 6-phosphate <=> beta-D-Glucose 6-phosphate (R02739, EC 5.3.1.9). Catalysed by glucose-6-phosphate isomerase: pgi.

Formaldehyde assimilation, ribulose monophosphate pathway (module M00345, partly present):
1) D-Ribulose 5-phosphate + Formaldehyde <=> D-arabino-Hex-3-ulose 6-phosphate. Reaction R05338. No gene is listed for this step.
2) D-arabino-Hex-3-ulose 6-phosphate <=> D-Fructose 6-phosphate. Reaction R05339. No gene is listed for this step.
3) D-Fructose 6-phosphate => D-Fructose 1,6-bisphosphate. ATP + D-Fructose 6-phosphate <=> ADP + D-Fructose 1,6-bisphosphate (R00756, EC 2.7.1.11). Catalysed by ATP-dependent phosphofructokinase / diphosphate-dependent phosphofructokinase: CCASEI_08440.
4) D-Fructose 1,6-bisphosphate <=> D-Glyceraldehyde 3-phosphate. D-Fructose 1,6-bisphosphate <=> Glycerone phosphate + D-Glyceraldehyde 3-phosphate (R01068, EC 4.1.2.13). Catalysed by fructose-bisphosphate aldolase, class II: CCASEI_12815.

Further reactions:
D-Ribose 5-phosphate <=> 5-Phospho-alpha-D-ribose 1-diphosphate. ATP + D-Ribose 5-phosphate <=> AMP + 5-Phospho-alpha-D-ribose 1-diphosphate (R01049, EC 2.7.6.1). Catalysed by ribose-phosphate pyrophosphokinase: CCASEI_09725.
D-Fructose 6-phosphate <=> D-Fructose 1,6-bisphosphate. Diphosphate + D-Fructose 6-phosphate <=> Orthophosphate + D-Fructose 1,6-bisphosphate (R00764, EC 2.7.1.90). Catalysed by ATP-dependent phosphofructokinase / diphosphate-dependent phosphofructokinase: CCASEI_08440.
D-Fructose 1,6-bisphosphate => D-Fructose 6-phosphate. D-Fructose 1,6-bisphosphate + H2O <=> D-Fructose 6-phosphate + Orthophosphate (R00762, EC 3.1.3.11). Catalysed by fructose-1,6-bisphosphatase II: glpX (CCASEI_09545).
alpha-D-Glucose 6-phosphate <=> beta-D-Fructose 6-phosphate (R02740, EC 5.3.1.9). Catalysed by glucose-6-phosphate isomerase: pgi.
D-Gluconic acid => 6-Phospho-D-gluconate. ATP + D-Gluconic acid <=> ADP + 6-Phospho-D-gluconate (R01737, EC 2.7.1.12). Catalysed by gluconokinase: CCASEI_04260.
D-Ribose <=> D-Ribose 5-phosphate. ATP + D-Ribose <=> ADP + D-Ribose 5-phosphate (R01051, EC 2.7.1.15). Catalysed by ribokinase: CCASEI_03990.
alpha-D-Ribose 1-phosphate <=> D-Ribose 5-phosphate (R01057, EC 5.4.2.2). Catalysed by phosphoglucomutase: CCASEI_12010.
2-Deoxy-D-ribose 5-phosphate <=> D-Glyceraldehyde 3-phosphate. 2-Deoxy-D-ribose 5-phosphate <=> D-Glyceraldehyde 3-phosphate + Acetaldehyde (R01066, EC 4.1.2.4). Catalysed by deoxyribose-phosphate aldolase: CCASEI_02125.
Deoxyribose <=> 2-Deoxy-D-ribose 5-phosphate. 2-Deoxy-D-ribose 5-phosphate + ADP <=> Deoxyribose + ATP (R02750, EC 2.7.1.15). Catalysed by ribokinase: CCASEI_03990.

Compounds on the reference map, across all species:
Pyruvate; D-Glucose; D-Fructose 6-phosphate; D-Ribose 5-phosphate; D-Glyceraldehyde 3-phosphate; 5-Phospho-alpha-D-ribose 1-diphosphate; D-Ribose; 3-Phospho-D-glycerate; D-Glucono-1,5-lactone; D-Ribulose 5-phosphate; 2-Dehydro-3-deoxy-D-gluconate; beta-D-Glucose; D-Xylulose 5-phosphate; D-Gluconic acid; D-Glycerate; D-Erythrose 4-phosphate; 6-Phospho-D-gluconate; D-Fructose 1,6-bisphosphate; D-Glyceraldehyde; alpha-D-Ribose 1-phosphate; 2-Phospho-D-glycerate; alpha-D-Glucose 6-phosphate; 2-Deoxy-D-ribose 1-phosphate; 2-Deoxy-D-ribose 5-phosphate; D-Ribose 1,5-bisphosphate; beta-D-Glucose 6-phosphate; D-Ribulose 1,5-bisphosphate; 6-Phospho-2-dehydro-D-gluconate; D-Glucono-1,5-lactone 6-phosphate; Deoxyribose; Sedoheptulose; 2-Amino-2-deoxy-D-gluconate; 2-Dehydro-3-deoxy-6-phospho-D-gluconate; Sedoheptulose 7-phosphate; D-arabino-Hex-3-ulose 6-phosphate; 2-Keto-D-gluconic acid; D-Glucosaminate-6-phosphate

Modules complete in this genome:
Pentose phosphate pathway (Pentose phosphate cycle) (M00004)
PRPP biosynthesis, ribose-5P => PRPP (M00005)
Pentose phosphate pathway, oxidative phase, glucose-6P => ribulose-5P (M00006)
Pentose phosphate pathway, non-oxidative phase, fructose-6P => ribose-5P (M00007)

Related pathways:
Glycolysis / Gluconeogenesis; Pentose and glucuronate interconversions; Galactose metabolism; Purine metabolism; Pyrimidine metabolism; Histidine metabolism; Glyoxylate and dicarboxylate metabolism; Vitamin B6 metabolism
